Organism: Oryza alta
Source: MapMan bin assignment (PLAZA 5.0)

Component PFD1 (2):
GWHGAZTO069875, GWHGAZTO018352

Component PFD2 (4):
GWHGAZTO012446, GWHGAZTO015071, GWHGAZTO064499, GWHGAZTO066899

Component PFD3 (2):
GWHGAZTO015470, GWHGAZTO067351

Component PFD4 (2):
GWHGAZTO025617, GWHGAZTO075561

Component PFD5 (2):
GWHGAZTO009127, GWHGAZTO061459

Component PFD6 (2):
GWHGAZTO017423, GWHGAZTO069141

MapMan bin: Cytoskeleton organisation > actin and tubulin folding > Prefoldin co-chaperone complex
Identifier: 20.3.2
Parent bin: Cytoskeleton organisation > actin and tubulin folding
Child terms with annotated genes: Cytoskeleton organisation > actin and tubulin folding > Prefoldin co-chaperone complex > component PFD1 (2); Cytoskeleton organisation > actin and tubulin folding > Prefoldin co-chaperone complex > component PFD2 (4); Cytoskeleton organisation > actin and tubulin folding > Prefoldin co-chaperone complex > component PFD3 (2); Cytoskeleton organisation > actin and tubulin folding > Prefoldin co-chaperone complex > component PFD4 (2); Cytoskeleton organisation > actin and tubulin folding > Prefoldin co-chaperone complex > component PFD5 (2); Cytoskeleton organisation > actin and tubulin folding > Prefoldin co-chaperone complex > component PFD6 (2)
